Glycine, serine and threonine metabolism - Caulobacter inopinatus
KEGG pathway ciw00260
Organism: Caulobacter inopinatus (Prokaryotes > Bacteria > Alphaproteobacteria > Caulobacter)
Genes are placed on KEGG's reference pathway by orthology. The organism may not use every step.
Only part of this genome's gene assignments is listed here.
Class: Metabolism > Amino acid metabolism

Serine is derived from 3-phospho-D-glycerate, an intermediate of glycolysis, and glycine is derived from serine. Threonine is an essential amino acid, which animals cannot synthesize. In bacteria and plants, threonine is derived from aspartate.

## Glycine cleavage system (module M00621, partly present)
Step 1: Glycine + Lipoylprotein => [Protein]-S8-aminomethyldihydrolipoyllysine + CO2. Reaction R03425.
Step 2: [Protein]-S8-aminomethyldihydrolipoyllysine + Tetrahydrofolate <=> Dihydrolipoylprotein + 5,10-Methylenetetrahydrofolate + Ammonia (R04125, EC 2.1.2.10). Catalysed by glycine cleavage system T protein (aminomethyltransferase): gcvT (ABOZ73_05435).
Step 3: Dihydrolipoylprotein => Lipoylprotein. Dihydrolipoylprotein + NAD+ <=> Lipoylprotein + NADH + H+ (R03815, EC 1.8.1.4). Catalysed by dihydrolipoyl dehydrogenase: lpdA (ABOZ73_12460), lpdA (ABOZ73_19140).
Step 4: From the substrate of step 2: Glycine + Tetrahydrofolate => Ammonia + 5,10-Methylenetetrahydrofolate. Glycine + Tetrahydrofolate + NAD+ <=> 5,10-Methylenetetrahydrofolate + Ammonia + CO2 + NADH + H+ (R01221, EC 1.4.1.27). Catalysed by dihydrolipoyl dehydrogenase: lpdA; glycine cleavage system T protein (aminomethyltransferase): gcvT.

## Further reactions
* Glycine <=> L-Serine. 5,10-Methylenetetrahydrofolate + Glycine + H2O <=> Tetrahydrofolate + L-Serine (R00945, EC 2.1.2.1). Catalysed by glycine hydroxymethyltransferase: glyA (ABOZ73_18330).
* Glycine => 5-Aminolevulinate. Succinyl-CoA + Glycine <=> 5-Aminolevulinate + CoA + CO2 (R00830, EC 2.3.1.37). Catalysed by 5-aminolevulinate synthase: hemA (ABOZ73_18320).
* 2-Phospho-D-glycerate <=> 3-Phospho-D-glycerate (R01518, EC 5.4.2.11). Catalysed by 2,3-bisphosphoglycerate-dependent phosphoglycerate mutase: gpmA (ABOZ73_02965).
